Pseudomonas monteilii 170620603RE
=================================

Carbohydrate-active enzymes of this genome, by CAZy family (locus or protein name [GenBank protein]).
Taxonomy ID: 76759
Lineage: cellular organisms; Bacteria; Pseudomonadati; Pseudomonadota; Gammaproteobacteria; Pseudomonadales; Pseudomonadaceae; Pseudomonas; Pseudomonas putida group
Glycoside Hydrolases (GH) in 30 proteins; GlycosylTransferases (GT) in 45 proteins; Polysaccharide Lyases (PL) in 3 proteins; Carbohydrate Esterases (CE) in 2 proteins; Auxiliary Activitys (AA) in 1 proteins; Carbohydrate-Binding Modules (CBM) in 8 proteins

GH3 (2): FY043_08370 (NagZ) [QIG23033.1]; FY043_05500 (BglX) [QIG22512.1]
GH13 (4): FY043_18325 [QIG24809.1]; FY043_18295 [QIG24803.1]; FY043_12875 (TreS) [QIG23842.1]; FY043_18320 (TreS) [QIG24808.1]
GH15 (2): FY043_11770 [QIG26645.1]; FY043_18265 [QIG24797.1]
GH17 (1): FY043_21275 [QIG25342.1]
GH17+GT2 (1): FY043_22025 [QIG25483.1]
GH23 (4): FY043_08295 [QIG23019.1]; FY043_22565 (MltF) [QIG25585.1]; FY043_14220 [QIG24080.1]; FY043_09485 [QIG23241.1]
GH23+CBM50+CBM50 (1): FY043_18610 [QIG24862.1]
GH50 (1): FY043_06110 [QIG22629.1]
GH73 (1): FY043_20135 (FlgJ) [QIG25142.1]
GH77 (1): FY043_18290 (MalQ) [QIG24802.1]
GH102 (1): FY043_25710 [QIG26173.1]
GH103 (2): FY043_24850 [QIG26009.1]; FY043_24885 (MltB) [QIG26016.1]
GH104 (1): FY043_08855 [QIG23126.1]
GH148 (1): FY043_13385 [QIG23930.1]
GH186 (1): FY043_26005 [QIG26227.1]
GHnc (3): FY043_12125 [QIG23706.1]; FY043_07520 (MltG) [QIG22882.1]; FY043_24880 [QIG26015.1]
GT2 (8): FY043_13425 [QIG23938.1]; FY043_26000 (MdoH) [QIG26226.1]; FY043_13415 [QIG23936.1]; FY043_12940 [QIG23853.1]; FY043_04725 [QIG22364.1]; FY043_00245 [QIG21539.1]; FY043_11575 [QIG23612.1]; FY043_13440 [QIG23941.1]
GT2+GT2 (1): FY043_20110 [QIG25137.1]
GT2+GT2+GT4 (1): FY043_20120 [QIG25139.1]
GT4 (12): FY043_20950 [QIG25289.1]; FY043_05310 [QIG22475.1]; FY043_20955 [QIG25290.1]; FY043_21005 [QIG25296.1]; FY043_21010 [QIG25297.1]; FY043_20930 [QIG25285.1]; FY043_13435 [QIG23940.1]; FY043_01990 [QIG21863.1]; FY043_25575 [QIG26146.1]; FY043_04300 [QIG22284.1]; FY043_08260 [QIG23013.1]; FY043_25550 [QIG26141.1]
GT5 (1): FY043_18280 (GlgA) [QIG24800.1]
GT9 (2): FY043_01980 (WaaF) [QIG21861.1]; FY043_01985 (WaaC) [QIG21862.1]
GT19 (1): FY043_21905 (LpxB) [QIG25460.1]
GT26 (1): FY043_13445 [QIG26661.1]
GT28 (1): FY043_04965 (MurG) [QIG22407.1]
GT30 (1): FY043_25495 [QIG26130.1]
GT35 (1): FY043_26085 [QIG26242.1]
GT51 (4): FY043_26350 [QIG26290.1]; FY043_24200 (MrcB) [QIG25887.1]; FY043_03190 (PbpC) [QIG22085.1]; FY043_26465 (MtgA) [QIG26313.1]
GT73 (1): FY043_13130 [QIG23882.1]
GT104 (1): FY043_07185 (EarP) [QIG22823.1]
GT119 (2): FY043_04960 (FtsW) [QIG22406.1]; FY043_24890 (RodA) [QIG26017.1]
GT121 (1): FY043_25540 [QIG26139.1]
GT140 (1): FY043_20260 [QIG25166.1]
GTnc (3): FY043_25560 [QIG26143.1]; FY043_14355 (NrfB) [QIG24101.1]; FY043_21015 [QIG26720.1]
PL5 (1): FY043_04690 [QIG22358.1]
PL7 (1): FY043_10400 [QIG23403.1]
PLnc (1): FY043_20935 [QIG25286.1]
CE4 (1): FY043_19695 (PuuE) [QIG25054.1]
CE11 (1): FY043_04995 [QIG22413.1]
AA10+CBM73 (1): FY043_26290 (GbpA) [QIG26747.1]
CBM48+GH13 (3): FY043_18305 (GlgX) [QIG24805.1]; FY043_18285 (TreZ) [QIG24801.1]; FY043_18315 (GlgB) [QIG24807.1]
CBM50 (3): FY043_01485 (LysM) [QIG21770.1]; FY043_21820 [QIG26725.1]; FY043_25355 [QIG26104.1]